# O-Antigen nucleotide sugar biosynthesis - Methanosphaerula palustris
KEGG pathway mpl00541
Organism: Methanosphaerula palustris (Prokaryotes > Archaea > Methanobacteriota > Methanosphaerula)
The steps and any description are KEGG's general ones. This genome's genes are matched to them by orthology.
Class: Metabolism > Glycan biosynthesis and metabolism

## dTDP-L-Rha biosynthesis, Glc-1P => dTDP-L-Rha (module M00793, complete in this genome)
Step 1: D-Glucose 1-phosphate => dTDP-glucose. dTTP + D-Glucose 1-phosphate <=> Diphosphate + dTDP-glucose (R02328, EC 2.7.7.24). Catalysed by glucose-1-phosphate thymidylyltransferase: Mpal_0313, Mpal_2406; UDP-N-acetylglucosamine diphosphorylase / glucose-1-phosphate thymidylyltransferase / UDP-N-acetylgalactosamine diphosphorylase / glucosamine-1-phosphate N-acetyltransferase / galactosamine-1-phosphate N-acetyltransferase: Mpal_0314.
Step 2: dTDP-glucose => dTDP-4-oxo-6-deoxy-D-glucose. dTDP-glucose <=> dTDP-4-oxo-6-deoxy-D-glucose + H2O (R06513, EC 4.2.1.46). Catalysed by dTDP-glucose 4,6-dehydratase: Mpal_0346, Mpal_2404.
Step 3: dTDP-4-oxo-6-deoxy-D-glucose <=> dTDP-4-dehydro-beta-L-rhamnose (R06514, EC 5.1.3.13). Catalysed by dTDP-4-dehydrorhamnose 3,5-epimerase: Mpal_2403.
Step 4: dTDP-4-dehydro-beta-L-rhamnose => dTDP-L-rhamnose. dTDP-L-rhamnose + NADP+ <=> dTDP-4-dehydro-beta-L-rhamnose + NADPH + H+ (R02777, EC 1.1.1.133). Catalysed by dTDP-4-dehydrorhamnose reductase: Mpal_2405.

## UDP-GalNAcA biosynthesis, UDP-GlcNAc => UDP-GalNAcA (module M01036, complete in this genome)
Step 1: UDP-N-acetyl-alpha-D-glucosamine => UDP-N-acetyl-2-amino-2-deoxy-D-glucuronate. UDP-N-acetyl-alpha-D-glucosamine + 2 NAD+ + H2O <=> UDP-N-acetyl-2-amino-2-deoxy-D-glucuronate + 2 NADH + 2 H+ (R00421, EC 1.1.1.136). Catalysed by UDP-N-acetyl-D-glucosamine/UDP-N-acetyl-D-galactosamine dehydrogenase: Mpal_0929, Mpal_2131.
Step 2: UDP-N-acetyl-2-amino-2-deoxy-D-glucuronate <=> UDP-N-acetyl-D-galactosaminuronic acid (R08706, EC 5.1.3.45). Catalysed by UDP-N-acetylglucosamine/UDP-N-acetyl-alpha-D-glucosaminouronate 4-epimerase: Mpal_2132.
Step 3: From the substrate of step 1: UDP-N-acetyl-alpha-D-glucosamine <=> UDP-N-acetyl-D-galactosamine (R00418, EC 5.1.3.7). Catalysed by UDP-N-acetylglucosamine/UDP-N-acetyl-alpha-D-glucosaminouronate 4-epimerase: Mpal_2132.
Step 4: UDP-N-acetyl-D-galactosamine => UDP-N-acetyl-D-galactosaminuronic acid. UDP-N-acetyl-D-galactosamine + 2 NAD+ + H2O <=> UDP-N-acetyl-D-galactosaminuronic acid + 2 NADH + 2 H+ (R06894, EC 1.1.1.-). Catalysed by UDP-N-acetyl-D-glucosamine/UDP-N-acetyl-D-galactosamine dehydrogenase: Mpal_0929, Mpal_2131.

## GDP-L-Fuc biosynthesis, GDP-Man => GDP-L-Fuc (module M01016, complete in this genome)
Step 1: GDP-mannose => GDP-4-dehydro-6-deoxy-D-mannose. GDP-mannose <=> GDP-4-dehydro-6-deoxy-D-mannose + H2O (R00888, EC 4.2.1.47). Catalysed by GDPmannose 4,6-dehydratase: Mpal_2129, Mpal_2184.
Step 2: GDP-4-dehydro-6-deoxy-D-mannose => GDP-L-fucose. GDP-L-fucose + NADP+ <=> GDP-4-dehydro-6-deoxy-D-mannose + NADPH + H+ (R05692, EC 1.1.1.271). Catalysed by GDP-L-fucose synthase: Mpal_2127.

## UDP-ManNAcA biosynthesis, UDP-GlcNAc => UDP-ManNAcA (module M01014, complete in this genome)
Step 1: UDP-N-acetyl-alpha-D-glucosamine <=> UDP-N-acetyl-D-mannosamine (R00420, EC 5.1.3.14). Catalysed by UDP-N-acetylglucosamine 2-epimerase (non-hydrolysing): Mpal_0345, Mpal_0611.
Step 2: UDP-N-acetyl-D-mannosamine => UDP-N-acetyl-D-mannosaminouronate. UDP-N-acetyl-D-mannosamine + 2 NAD+ + H2O <=> UDP-N-acetyl-D-mannosaminouronate + 2 NADH + 2 H+ (R03317, EC 1.1.1.336). Catalysed by UDP-N-acetyl-D-mannosaminuronic acid dehydrogenase: Mpal_0823.

## CDP-Abe biosynthesis, Glc-1P => CDP-Abe (module M01030, partly present)
Step 1: D-Glucose 1-phosphate <=> CDP-glucose. CTP + D-Glucose 1-phosphate <=> Diphosphate + CDP-glucose (R00956, EC 2.7.7.33). Catalysed by glucose-1-phosphate cytidylyltransferase: Mpal_2192.
Step 2: CDP-glucose => CDP-4-dehydro-6-deoxy-D-glucose. CDP-glucose <=> CDP-4-dehydro-6-deoxy-D-glucose + H2O (R02426, EC 4.2.1.45). Catalysed by CDP-glucose 4,6-dehydratase: Mpal_2191.
Step 3: CDP-4-dehydro-6-deoxy-D-glucose => CDP-4-dehydro-3,6-dideoxy-D-glucose. CDP-4-dehydro-3,6-dideoxy-D-glucose + NAD+ + H2O <=> CDP-4-dehydro-6-deoxy-D-glucose + NADH + H+ (R03391, EC 1.17.1.1). Catalysed by CDP-4-dehydro-6-deoxyglucose reductase, E1: Mpal_2188. Alternatively: CDP-4-dehydro-3,6-dideoxy-D-glucose + NADP+ + H2O <=> CDP-4-dehydro-6-deoxy-D-glucose + NADPH + H+ (R03392, EC 1.17.1.1). Catalysed by CDP-4-dehydro-6-deoxyglucose reductase, E1: Mpal_2188.
Step 4: CDP-4-dehydro-3,6-dideoxy-D-glucose => CDP-abequose. Reaction R08711. No gene is listed for this step.

## Further reactions
D-Mannose 1-phosphate <=> GDP-mannose. GTP + D-Mannose 1-phosphate <=> Diphosphate + GDP-mannose (R00885, EC 2.7.7.13). Catalysed by mannose-1-phosphate guanylyltransferase: Mpal_2168; mannose-1-phosphate guanylyltransferase / mannose-6-phosphate isomerase: Mpal_0118.
N-Acetyl-alpha-D-glucosamine 1-phosphate => UDP-N-acetyl-alpha-D-glucosamine. UTP + N-Acetyl-alpha-D-glucosamine 1-phosphate <=> Diphosphate + UDP-N-acetyl-alpha-D-glucosamine (R00416, EC 2.7.7.23). Catalysed by UDP-N-acetylglucosamine diphosphorylase / glucose-1-phosphate thymidylyltransferase / UDP-N-acetylgalactosamine diphosphorylase / glucosamine-1-phosphate N-acetyltransferase / galactosamine-1-phosphate N-acetyltransferase: Mpal_0314.

## Modules complete in this genome
dTDP-L-Rha biosynthesis, Glc-1P => dTDP-L-Rha (M00793)
GDP-L-Fuc biosynthesis, GDP-Man => GDP-L-Fuc (M01016)
UDP-GalNAcA biosynthesis, UDP-GlcNAc => UDP-GalNAcA (M01036)
UDP-ManNAcA biosynthesis, UDP-GlcNAc => UDP-ManNAcA (M01014)
